IMP biosynthesis via salvage pathway in Pedobacter cryoconitis

Class: Purine metabolism. Proteins placed by automatic annotation (unreviewed entries).

Sub-pathway: IMP from hypoxanthine
Step 1 of 1: hypoxanthine phosphoribosyltransferase (EC 2.4.2.8). Genes: AY601_4170 (A0A127VIA6)
  IMP + diphosphate = hypoxanthine + 5-phospho-alpha-D-ribose 1-diphosphate [RHEA:17973]
  GMP + diphosphate = guanine + 5-phospho-alpha-D-ribose 1-diphosphate [RHEA:25424]
